Organism: Seonamhaeicola marinus. Proteins placed by automatic annotation (unreviewed entries).

Sub-pathway: 1-deoxy-D-xylulose 5-phosphate from D-glyceraldehyde 3-phosphate and pyruvate
Step 1 of 1: 1-deoxy-D-xylulose-5-phosphate synthase (EC 2.2.1.7). Genes: dxs (FUA24_14215, A0A5D0HT06)
  D-glyceraldehyde 3-phosphate + pyruvate + H(+) = 1-deoxy-D-xylulose 5-phosphate + CO2 [RHEA:12605]

Pathway: 1-deoxy-D-xylulose 5-phosphate biosynthesis (metabolic intermediate biosynthesis) in Seonamhaeicola marinus.
